(S)-3-hydroxy-3-methylglutaryl-CoA degradation in Brumicola nitratireducens FR1064

Class: Metabolic intermediate metabolism. Proteins placed by automatic annotation (unreviewed entries).

Sub-pathway: acetoacetate from (S)-3-hydroxy-3-methylglutaryl-CoA
Step 1 of 1: hydroxymethylglutaryl-CoA lyase (EC 4.1.3.4). Genes: GNIT_1695 (G4QLE4)
  (3S)-3-hydroxy-3-methylglutaryl-CoA = acetoacetate + acetyl-CoA [RHEA:24404]
